Pathway: Steroid degradation - Pandoraea apista
KEGG pathway papi00984
Organism: Pandoraea apista (Prokaryotes > Bacteria > Betaproteobacteria > Pandoraea)
Genes are placed on KEGG's reference pathway by orthology. The organism may not use every step.
Class: Metabolism > Xenobiotics biodegradation and metabolism

Reactions:
* 3-[(3aS,4S,5R,7aS)-5-Hydroxy-7a-methyl-1-oxooctahydro-1H-inden-4-yl]-3-oxopropanoyl-CoA => Acetyl-CoA + (3aS,4S,5R,7aS)-5-Hydroxy-7a-methyl-1-oxooctahydro-1H-indene-4-carboxyl-CoA. 3-[(3aS,4S,5R,7aS)-5-Hydroxy-7a-methyl-1-oxooctahydro-1H-inden-4-yl]-3-oxopropanoyl-CoA + CoA <=> (3aS,4S,5R,7aS)-5-Hydroxy-7a-methyl-1-oxooctahydro-1H-indene-4-carboxyl-CoA + Acetyl-CoA (R13479, EC 2.3.1.16). Catalysed by acetyl-CoA acyltransferase: SG18_12975.
* 9-Carboxy-6-methyl-3,7-dioxononanoyl-CoA => Acetyl-CoA + 7-Carboxy-4-methyl-5-oxoheptanoyl-CoA. 9-Carboxy-6-methyl-3,7-dioxononanoyl-CoA + CoA <=> 7-Carboxy-4-methyl-5-oxoheptanoyl-CoA + Acetyl-CoA (R13483, EC 2.3.1.16). Catalysed by acetyl-CoA acyltransferase: SG18_12975.
* (25R)-3-Oxocholest-4-en-26-oyl-CoA <=> (25S)-3-Oxocholest-4-en-26-oyl-CoA (R13462, EC 5.1.99.4). Catalysed by alpha-methylacyl-CoA racemase: SG18_16205.
* 3,24-Dioxocholest-4-en-26-oyl-CoA => Propanoyl-CoA + 3-Oxochol-4-en-24-oyl-CoA. 3,24-Dioxocholest-4-en-26-oyl-CoA + CoA <=> 3-Oxochol-4-en-24-oyl-CoA + Propanoyl-CoA (R13467, EC 2.3.1.16). Catalysed by acetyl-CoA acyltransferase: SG18_12975.
* 3,22-Dioxochol-4-en-24-oyl-CoA => Acetyl-CoA + 3-Oxopregnene-20-carboxyl-CoA. 3,22-Dioxochol-4-en-24-oyl-CoA + CoA <=> 3-Oxopregnene-20-carboxyl-CoA + Acetyl-CoA (R13471, EC 2.3.1.16). Catalysed by acetyl-CoA acyltransferase: SG18_12975.
